DNA damage response > nucleotide excision repair (NER) > multi-functional TFIIh complex > core module > subunit XPD
Oryza sativa ssp. indica, MapMan bin assignment (PLAZA 5.0)

Identifier: 14.6.3.2.1
Parent bin: DNA damage response > nucleotide excision repair (NER) > multi-functional TFIIh complex > core module

Genes assigned to this bin (1):
- OsR498G0509724600.01
